Pathway: Riboflavin metabolism - Paracoccus tegillarcae
KEGG pathway paro00740
Organism: Paracoccus tegillarcae (Prokaryotes > Bacteria > Alphaproteobacteria > Paracoccus)
Derived from the reference map by orthology, which does not show that the pathway is active here.
Class: Metabolism > Metabolism of cofactors and vitamins

Riboflavin biosynthesis, plants and bacteria, GTP => riboflavin/FMN/FAD (module M00125, partly present)
1) GTP => 2,5-Diamino-6-(5-phospho-D-ribosylamino)pyrimidin-4(3H)-one. GTP + 4 H2O <=> Formate + 2,5-Diamino-6-(5-phospho-D-ribosylamino)pyrimidin-4(3H)-one + 2 Orthophosphate (R00425, EC 3.5.4.25). Catalysed by GTP cyclohydrolase II: ribA (CUV01_08075); 3,4-dihydroxy 2-butanone 4-phosphate synthase / GTP cyclohydrolase II: ribB (CUV01_16385).
2) 2,5-Diamino-6-(5-phospho-D-ribosylamino)pyrimidin-4(3H)-one => 5-Amino-6-(5'-phosphoribosylamino)uracil. 2,5-Diamino-6-(5-phospho-D-ribosylamino)pyrimidin-4(3H)-one + H2O <=> 5-Amino-6-(5'-phosphoribosylamino)uracil + Ammonia (R03459, EC 3.5.4.26). Catalysed by diaminohydroxyphosphoribosylaminopyrimidine deaminase / 5-amino-6-(5-phosphoribosylamino)uracil reductase: ribD (CUV01_16360).
3) 5-Amino-6-(5'-phosphoribosylamino)uracil => 5-Amino-6-(5'-phospho-D-ribitylamino)uracil. 5-Amino-6-(5'-phospho-D-ribitylamino)uracil + NADP+ <=> 5-Amino-6-(5'-phosphoribosylamino)uracil + NADPH + H+ (R03458, EC 1.1.1.193). Catalysed by diaminohydroxyphosphoribosylaminopyrimidine deaminase / 5-amino-6-(5-phosphoribosylamino)uracil reductase: ribD.
4) 5-Amino-6-(5'-phospho-D-ribitylamino)uracil => 5-Amino-6-(1-D-ribitylamino)uracil. Reaction R07280. No gene is listed for this step.
5) New starting compound: D-Ribulose 5-phosphate => L-3,4-Dihydroxybutan-2-one 4-phosphate. D-Ribulose 5-phosphate <=> L-3,4-Dihydroxybutan-2-one 4-phosphate + Formate (R07281, EC 4.1.99.12). Catalysed by 3,4-dihydroxy 2-butanone 4-phosphate synthase / GTP cyclohydrolase II: ribB.
6) 5-Amino-6-(1-D-ribitylamino)uracil + L-3,4-Dihydroxybutan-2-one 4-phosphate => 6,7-Dimethyl-8-(D-ribityl)lumazine. 5-Amino-6-(1-D-ribitylamino)uracil + L-3,4-Dihydroxybutan-2-one 4-phosphate <=> 6,7-Dimethyl-8-(D-ribityl)lumazine + 2 H2O + Orthophosphate (R04457, EC 2.5.1.78). Catalysed by 6,7-dimethyl-8-ribityllumazine synthase: CUV01_06050, CUV01_16390.
7) 6,7-Dimethyl-8-(D-ribityl)lumazine => Riboflavin. 2 6,7-Dimethyl-8-(D-ribityl)lumazine <=> Riboflavin + 5-Amino-6-(1-D-ribitylamino)uracil (R00066, EC 2.5.1.9). Catalysed by riboflavin synthase: CUV01_16380.
8) Riboflavin => FMN. ATP + Riboflavin <=> ADP + FMN (R00549, EC 2.7.1.26). Catalysed by riboflavin kinase / FMN adenylyltransferase: CUV01_15095.
9) FMN => FAD. ATP + FMN <=> Diphosphate + FAD (R00161, EC 2.7.7.2). Catalysed by riboflavin kinase / FMN adenylyltransferase: CUV01_15095.

Further reactions
Reduced FMN => Dimethylbenzimidazole. Reduced FMN + Oxygen <=> Dimethylbenzimidazole + D-Erythrose 4-phosphate + H2O (R09083, EC 1.13.11.79). Catalysed by 5,6-dimethylbenzimidazole synthase: bluB (CUV01_05585).
